Organism: Carpinus fangiana
Source: MapMan bin assignment (PLAZA 5.0)

Component (1):
Cfa014312

Regulator component (1):
Cfa012846

MapMan bin: Protein homeostasis > ubiquitin-proteasome system > ubiquitin-fold protein conjugation > Cullin-based ubiquitylation complexes > CUL4-DDB1 E3 ubiquitin ligase complexes > substrate adaptor activities > COP1-SPA substrate adaptor subcomplex
Identifier: 19.2.2.8.3.4.4
Parent bin: Protein homeostasis > ubiquitin-proteasome system > ubiquitin-fold protein conjugation > Cullin-based ubiquitylation complexes > CUL4-DDB1 E3 ubiquitin ligase complexes > substrate adaptor activities
Child terms with annotated genes: Protein homeostasis > ubiquitin-proteasome system > ubiquitin-fold protein conjugation > Cullin-based ubiquitylation complexes > CUL4-DDB1 E3 ubiquitin ligase complexes > substrate adaptor activities > COP1-SPA substrate adaptor subcomplex > component COP1 (1); Protein homeostasis > ubiquitin-proteasome system > ubiquitin-fold protein conjugation > Cullin-based ubiquitylation complexes > CUL4-DDB1 E3 ubiquitin ligase complexes > substrate adaptor activities > COP1-SPA substrate adaptor subcomplex > regulator component SPA (1)
